# Protein biosynthesis > organelle machinery > mitochondrial ribosome > large ribosomal subunit proteome > component mtRPL30

Organism: Oryza alta
Source: MapMan bin assignment (PLAZA 5.0)

Genes assigned to this bin (3):
- GWHGAZTO038884
- GWHGAZTO093307
- GWHGAZTO087576

Identifier: 17.7.1.1.27
Parent bin: Protein biosynthesis > organelle machinery > mitochondrial ribosome > large ribosomal subunit proteome
